Organism: Cucumis sativus
Source: MapMan bin assignment (MapMan store resource 536)

Genes assigned to this bin (6):
csav3_2g019360, csav3_3g006760, csav3_3g033750, csav3_5g010160, csav3_6g032020, csav3_7g034590

MapMan bin: Chromatin organisation > post-translational histone modification > PRC1 bifunctional histone ubiquitination and methylation reader complex > associated factors > methylation reader (Alfin)
Identifier: 12.3.4.2.2
Parent bin: Chromatin organisation > post-translational histone modification > PRC1 bifunctional histone ubiquitination and methylation reader complex > associated factors
